Pathway: Lysine degradation - Pyrgilauda ruficollis (rufous-necked snowfinch)
KEGG pathway pruf00310
Organism: Pyrgilauda ruficollis (rufous-necked snowfinch) (Eukaryotes > Animals > Birds > Passeriformes)
Genes are placed on KEGG's reference pathway by orthology. The organism may not use every step.
Class: Metabolism > Amino acid metabolism

[Lysine degradation, lysine => saccharopine => acetoacetyl-CoA (module M00032, complete in this genome)]
(1) L-Lysine => N6-(L-1,3-Dicarboxypropyl)-L-lysine. N6-(L-1,3-Dicarboxypropyl)-L-lysine + NADP+ + H2O <=> L-Lysine + 2-Oxoglutarate + NADPH + H+ (R00716, EC 1.5.1.8). Catalysed by alpha-aminoadipic semialdehyde synthase: AASS (121355789).
(2) N6-(L-1,3-Dicarboxypropyl)-L-lysine <=> L-2-Aminoadipate 6-semialdehyde. N6-(L-1,3-Dicarboxypropyl)-L-lysine + NAD+ + H2O <=> L-Glutamate + L-2-Aminoadipate 6-semialdehyde + NADH + H+ (R02313, EC 1.5.1.9). Catalysed by alpha-aminoadipic semialdehyde synthase: AASS.
(3) L-2-Aminoadipate 6-semialdehyde => L-2-Aminoadipate. L-2-Aminoadipate 6-semialdehyde + NAD+ + H2O <=> L-2-Aminoadipate + NADH + H+ (R03102, EC 1.2.1.31). Catalysed by aldehyde dehydrogenase family 7 member A1: ALDH7A1 (121362563). Alternatively: L-2-Aminoadipate 6-semialdehyde + NADP+ + H2O <=> L-2-Aminoadipate + NADPH + H+ (R03103, EC 1.2.1.31). Catalysed by aldehyde dehydrogenase family 7 member A1: ALDH7A1.
(4) L-2-Aminoadipate <=> 2-Oxoadipate. L-2-Aminoadipate + 2-Oxoglutarate <=> 2-Oxoadipate + L-Glutamate (R01939, EC 2.6.1.39). Catalysed by kynurenine/2-aminoadipate aminotransferase: AADAT (121360257).
(5) 2-Oxoadipate + Enzyme N6-(lipoyl)lysine => [Dihydrolipoyllysine-residue succinyltransferase] S-glutaryldihydrolipoyllysine. 2-Oxoadipate + Enzyme N6-(lipoyl)lysine <=> [Dihydrolipoyllysine-residue succinyltransferase] S-glutaryldihydrolipoyllysine + CO2 (R01940, EC 1.2.4.-). Catalysed by 2-oxoadipate dehydrogenase E1 component: DHTKD1 (121362331). Alternatively: 2-Oxoadipate + Thiamin diphosphate <=> 4-Carboxy-1-hydroxybutyryl-ThPP + CO2 (R13166, EC 1.2.4.-). Catalysed by 2-oxoadipate dehydrogenase E1 component: DHTKD1. Then: 4-Carboxy-1-hydroxybutyryl-ThPP + Enzyme N6-(lipoyl)lysine <=> [Dihydrolipoyllysine-residue succinyltransferase] S-glutaryldihydrolipoyllysine + Thiamin diphosphate (R13167, EC 1.2.4.-). Catalysed by 2-oxoadipate dehydrogenase E1 component: DHTKD1.
(6) [Dihydrolipoyllysine-residue succinyltransferase] S-glutaryldihydrolipoyllysine => Glutaryl-CoA. Glutaryl-CoA + Enzyme N6-(dihydrolipoyl)lysine <=> CoA + [Dihydrolipoyllysine-residue succinyltransferase] S-glutaryldihydrolipoyllysine (R02571, EC 2.3.1.61). Catalysed by 2-oxoglutarate dehydrogenase E2 component (dihydrolipoamide succinyltransferase): DLST (121355963).
* Alternative to steps 5-6: 2-Oxoadipate => Glutaryl-CoA. 2-Oxoadipate + CoA + NAD+ <=> Glutaryl-CoA + CO2 + NADH + H+ (R01933, EC 1.2.1.-). Catalysed by dihydrolipoyl dehydrogenase: DLD (121357380); 2-oxoglutarate dehydrogenase E2 component (dihydrolipoamide succinyltransferase): DLST; 2-oxoadipate dehydrogenase E1 component: DHTKD1.
(7) New starting compound: Enzyme N6-(dihydrolipoyl)lysine => Enzyme N6-(lipoyl)lysine. Enzyme N6-(dihydrolipoyl)lysine + NAD+ <=> Enzyme N6-(lipoyl)lysine + NADH + H+ (R07618, EC 1.8.1.4). Catalysed by dihydrolipoyl dehydrogenase: DLD.
(8) From the product of step 6: Glutaryl-CoA => Crotonoyl-CoA. Glutaryl-CoA + Electron-transferring flavoprotein <=> Crotonoyl-CoA + Reduced electron-transferring flavoprotein + CO2 (R02488, EC 1.3.8.6). Catalysed by glutaryl-CoA dehydrogenase: 121362359, 121362363.
(9) Crotonoyl-CoA => (S)-3-Hydroxybutanoyl-CoA. (S)-3-Hydroxybutanoyl-CoA <=> Crotonoyl-CoA + H2O (R03026, EC 4.2.1.17). Catalysed by enoyl-CoA hydratase: ECHS1 (121357585); enoyl-CoA hydratase / 3-hydroxyacyl-CoA dehydrogenase / 3,2-trans-enoyl-CoA isomerase: EHHADH (121364038); enoyl-CoA hydratase / long-chain 3-hydroxyacyl-CoA dehydrogenase: HADHA (121358327).
(10) (S)-3-Hydroxybutanoyl-CoA <=> Acetoacetyl-CoA. (S)-3-Hydroxybutanoyl-CoA + NAD+ <=> Acetoacetyl-CoA + NADH + H+ (R01975, EC 1.1.1.35). Catalysed by 3-hydroxyacyl-CoA dehydrogenase: HADH (121360226); enoyl-CoA hydratase / 3-hydroxyacyl-CoA dehydrogenase / 3,2-trans-enoyl-CoA isomerase: EHHADH.

[Further reactions]
* Acetoacetyl-CoA => Acetyl-CoA. 2 Acetyl-CoA <=> CoA + Acetoacetyl-CoA (R00238, EC 2.3.1.9). Catalysed by acetyl-CoA C-acetyltransferase: ACAT2 (121354807), ACAT1 (121364162).
* L-Pipecolate => (S)-2,3,4,5-Tetrahydropyridine-2-carboxylate. L-Pipecolate + Oxygen <=> (S)-2,3,4,5-Tetrahydropyridine-2-carboxylate + Hydrogen peroxide (R02204, EC 1.5.3.7). Catalysed by sarcosine oxidase / L-pipecolate oxidase: PIPOX (121361688).
* Protein lysine => Procollagen 5-hydroxy-L-lysine. Protein lysine + 2-Oxoglutarate + Oxygen <=> Procollagen 5-hydroxy-L-lysine + Succinate + CO2 (R03376, EC 1.14.11.4). Catalysed by procollagen-lysine,2-oxoglutarate 5-dioxygenase 1: PLOD1 (121358464); procollagen-lysine,2-oxoglutarate 5-dioxygenase 2: PLOD2 (121357947).
* Procollagen 5-hydroxy-L-lysine => 5-(D-Galactosyloxy)-L-lysine-procollagen. UDP-alpha-D-galactose + Procollagen 5-hydroxy-L-lysine <=> UDP + 5-(D-Galactosyloxy)-L-lysine-procollagen (R03380, EC 2.4.1.50). Catalysed by collagen beta-1,O-galactosyltransferase: COLGALT2 (121360111), 121364727.
* L-Hydroxylysine => 5-Phosphooxy-L-lysine. GTP + L-Hydroxylysine <=> GDP + 5-Phosphooxy-L-lysine (R03378, EC 2.7.1.81). Catalysed by hydroxylysine kinase: HYKK (121365482).
* 5-Phosphooxy-L-lysine => L-2-Aminoadipate 6-semialdehyde. 5-Phosphooxy-L-lysine + H2O <=> L-2-Aminoadipate 6-semialdehyde + Ammonia + Orthophosphate (R10270, EC 4.2.3.134). Catalysed by 5-phosphonooxy-L-lysine phospho-lyase: 121361453.
* Protein lysine => Protein N6-methyl-L-lysine. Protein lysine + S-Adenosyl-L-methionine <=> Protein N6-methyl-L-lysine + S-Adenosyl-L-homocysteine (R03875, EC 2.1.1.354, 2.1.1.355, 2.1.1.356, 2.1.1.357, 2.1.1.359, 2.1.1.360, 2.1.1.361, 2.1.1.364, 2.1.1.367, 2.1.1.370, 2.1.1.371, 2.1.1.60). Catalysed by [histone H3]-lysine9 N-methyltransferase (ecotropic virus integration site 1 protein): MECOM (121353723); [histone H3]-lysine4 N-trimethyltransferase ASH1L: ASH1L (121352178); [histone H3]-lysine4 N-trimethyltransferase MLL1: KMT2A (121348548); [histone H3]-lysine4 N-trimethyltransferase MLL2: KMT2D (121356323); [histone H3]-lysine4 N-trimethyltransferase MLL3: KMT2C (121363768); [histone H3]-lysine4 N-trimethyltransferase MLL5: KMT2E (121357414); [histone H3]-lysine9 N-trimethyltransferase SUV39H: SUV39H1 (121351466), SUV39H2 (121362326); [histone H3]-lysine9 N-trimethyltransferase EHMT: EHMT1 (121357548); [histone H3]-lysine4 N-trimethyltransferase SETD1: SETD1B (121365177); [histone H3]-lysine36 N-trimethyltransferase: SETD2 (121351804); [histone H3]-lysine36 N-dimethyltransferase NSD2: NSD2 (121358898); [histone H3]-lysine4 N-dimethyltransferase / [histone H3]-lysine27 N-dimethyltransferase: NSD3 (121360068); [histone H3]-lysine4/36 N-trimethyltransferase SMYD: SMYD3 (121358657), SMYD2 (121358793), SMYD1 (121361806); [histone H3]-lysine79 N-trimethyltransferase: DOT1L (121353371); [histone H4]-lysine20 N-methyltransferase SETD8: KMT5A (121365047); [histone H3]-lysine27 N-trimethyltransferase EZH2: EZH2 (121352851); [histone H3]-lysine4 N-methyltransferase: SETD7 (121354681); [histone H3]-lysine9 N-trimethyltransferase PRDM2: PRDM2 (121358406); [histone H3]-lysine36 N-dimethyltransferase SETMAR: 121351228; [histone H3]-lysine36 N-dimethyltransferase NSD1: NSD1 (121361314); [histone H3]-lysine27 N-trimethyltransferase EZH1: EZH1 (121351146); [histone H3]-lysine9 N-trimethyltransferase SETDB2: SETDB2 (121353285); calmodulin-lysine N-methyltransferase: CAMKMT (121358624); [histone H4]-lysine20 N-methyltransferase PRDM6: PRDM6 (121362572); [histone H3]-lysine9 N-methyltransferase: PRDM16 (121358423).
* Protein N6-methyl-L-lysine => Protein N6,N6-dimethyl-L-lysine. S-Adenosyl-L-methionine + Protein N6-methyl-L-lysine <=> S-Adenosyl-L-homocysteine + Protein N6,N6-dimethyl-L-lysine (R04866, EC 2.1.1.354, 2.1.1.355, 2.1.1.356, 2.1.1.357, 2.1.1.359, 2.1.1.360, 2.1.1.362, 2.1.1.370, 2.1.1.371, 2.1.1.60). Catalysed by [histone H3]-lysine4 N-trimethyltransferase ASH1L: ASH1L; [histone H3]-lysine4 N-trimethyltransferase MLL1: KMT2A; [histone H3]-lysine4 N-trimethyltransferase MLL2: KMT2D; [histone H3]-lysine4 N-trimethyltransferase MLL3: KMT2C; [histone H3]-lysine4 N-trimethyltransferase MLL5: KMT2E; [histone H3]-lysine9 N-trimethyltransferase SUV39H: SUV39H1, SUV39H2; [histone H3]-lysine9 N-trimethyltransferase EHMT: EHMT1; [histone H3]-lysine4 N-trimethyltransferase SETD1: SETD1B; [histone H3]-lysine36 N-trimethyltransferase: SETD2; [histone H3]-lysine36 N-dimethyltransferase NSD2: NSD2; [histone H3]-lysine4 N-dimethyltransferase / [histone H3]-lysine27 N-dimethyltransferase: NSD3; [histone H3]-lysine4/36 N-trimethyltransferase SMYD: SMYD3, SMYD2, SMYD1; [histone H3]-lysine79 N-trimethyltransferase: DOT1L; [histone H4]-N-methyl-L-lysine20 N-methyltransferase: KMT5B (121360949); [histone H3]-lysine27 N-trimethyltransferase EZH2: EZH2; [histone H3]-lysine9 N-trimethyltransferase PRDM2: PRDM2; [histone H3]-lysine36 N-dimethyltransferase SETMAR: 121351228; [histone H3]-lysine36 N-dimethyltransferase NSD1: NSD1; [histone H3]-lysine27 N-trimethyltransferase EZH1: EZH1; [histone H3]-lysine9 N-trimethyltransferase SETDB2: SETDB2; calmodulin-lysine N-methyltransferase: CAMKMT.
* Protein N6,N6-dimethyl-L-lysine => Protein N6,N6,N6-trimethyl-L-lysine. S-Adenosyl-L-methionine + Protein N6,N6-dimethyl-L-lysine <=> S-Adenosyl-L-homocysteine + Protein N6,N6,N6-trimethyl-L-lysine (R04867, EC 2.1.1.354, 2.1.1.355, 2.1.1.356, 2.1.1.359, 2.1.1.360, 2.1.1.366, 2.1.1.60). Catalysed by [histone H3]-lysine4 N-trimethyltransferase ASH1L: ASH1L; [histone H3]-lysine4 N-trimethyltransferase MLL1: KMT2A; [histone H3]-lysine4 N-trimethyltransferase MLL2: KMT2D; [histone H3]-lysine4 N-trimethyltransferase MLL3: KMT2C; [histone H3]-lysine4 N-trimethyltransferase MLL5: KMT2E; [histone H3]-lysine9 N-trimethyltransferase SUV39H: SUV39H1, SUV39H2; [histone H3]-lysine9 N-trimethyltransferase EHMT: EHMT1; [histone H3]-N6,N6-dimethyl-lysine9 N-methyltransferase: SETDB1 (121353495); [histone H3]-lysine4 N-trimethyltransferase SETD1: SETD1B; [histone H3]-lysine36 N-trimethyltransferase: SETD2; [histone H3]-lysine36 N-dimethyltransferase NSD2: NSD2; [histone H3]-lysine4 N-dimethyltransferase / [histone H3]-lysine27 N-dimethyltransferase: NSD3; [histone H3]-lysine4/36 N-trimethyltransferase SMYD: SMYD3, SMYD2, SMYD1; [histone H3]-lysine79 N-trimethyltransferase: DOT1L; [histone H3]-lysine27 N-trimethyltransferase EZH2: EZH2; [histone H3]-lysine9 N-trimethyltransferase PRDM2: PRDM2; [histone H3]-lysine36 N-dimethyltransferase NSD1: NSD1; [histone H3]-lysine27 N-trimethyltransferase EZH1: EZH1; [histone H3]-lysine9 N-trimethyltransferase SETDB2: SETDB2; calmodulin-lysine N-methyltransferase: CAMKMT.
* N6,N6,N6-Trimethyl-L-lysine => (3S)-3-Hydroxy-N6,N6,N6-trimethyl-L-lysine. N6,N6,N6-Trimethyl-L-lysine + 2-Oxoglutarate + Oxygen <=> (3S)-3-Hydroxy-N6,N6,N6-trimethyl-L-lysine + Succinate + CO2 (R03451, EC 1.14.11.8). Catalysed by trimethyllysine dioxygenase: TMLHE (121362837).
* 4-Trimethylammoniobutanal => 4-Trimethylammoniobutanoate. 4-Trimethylammoniobutanal + NAD+ + H2O <=> 4-Trimethylammoniobutanoate + NADH + H+ (R03283, EC 1.2.1.3, 1.2.1.47). Catalysed by aldehyde dehydrogenase (NAD+): 121361616, 121361618, ALDH2 (121364960); aldehyde dehydrogenase family 9 member A1: ALDH9A1 (121359756); aldehyde dehydrogenase family 7 member A1: ALDH7A1.
* 4-Trimethylammoniobutanoate => Carnitine. 4-Trimethylammoniobutanoate + 2-Oxoglutarate + Oxygen <=> Carnitine + Succinate + CO2 (R02397, EC 1.14.11.1). Catalysed by gamma-butyrobetaine dioxygenase: BBOX1 (121363090).

[Compounds on the reference map, across all species]
Acetyl-CoA; 2-Oxoglutarate; Glycine; Succinate; L-Lysine; Thiamin diphosphate; Butanoyl-CoA; Acetoacetate; 2-Oxoadipate; Acetoacetyl-CoA; L-Pipecolate; 5-Aminopentanoate; N6-(L-1,3-Dicarboxypropyl)-L-lysine; (S)-2,3,4,5-Tetrahydropyridine-2-carboxylate; Carnitine; Glutarate; Glutaryl-CoA; D-Lysine; Crotonoyl-CoA; L-2-Aminoadipate; 5-Aminopentanamide; (R)-2-Hydroxyglutarate; (3S)-3,6-Diaminohexanoate; (S)-3-Hydroxybutanoyl-CoA; 4-Trimethylammoniobutanal; 4-Trimethylammoniobutanoate; (3S,5S)-3,5-Diaminohexanoate; Procollagen 5-hydroxy-L-lysine; (3S)-3-Hydroxy-N6,N6,N6-trimethyl-L-lysine; Cadaverine; Protein lysine; N6-Acetyl-L-lysine; 5-Acetamidopentanoate; (S)-2-Hydroxyglutarate; 6-Amino-2-oxohexanoate; 5-Oxopentanoate; 5-Phosphooxy-L-lysine; (S)-5-Amino-3-oxohexanoic acid; N6,N6,N6-Trimethyl-L-lysine; D-Lysopine; L-2-Aminoadipate 6-semialdehyde; Delta1-Piperideine-2-carboxylate; 5-(D-Galactosyloxy)-L-lysine-procollagen; (2R,5S)-2,5-Diaminohexanoate; L-3-Aminobutyryl-CoA; Protein N6-methyl-L-lysine; Protein N6,N6-dimethyl-L-lysine; Protein N6,N6,N6-trimethyl-L-lysine; 6-Acetamido-2-oxohexanoate; 2-Amino-5-oxohexanoate; [Dihydrolipoyllysine-residue succinyltransferase] S-glutaryldihydrolipoyllysine; 5-Aminopentanal; Enzyme N6-(lipoyl)lysine; Enzyme N6-(dihydrolipoyl)lysine; L-Hydroxylysine; 4-Carboxy-1-hydroxybutyryl-ThPP

[Modules complete in this genome]
* Lysine degradation, lysine => saccharopine => acetoacetyl-CoA (M00032)

[Related pathways]
* Citrate cycle (TCA cycle); Biotin metabolism
